EMBL GEMs Hymenobacter terrenus MIMtkLc17: Glycerophospholipid metabolism
Organism: Hymenobacter terrenus MIMtkLc17
118 reactions and 13 genes.
The model file names no subsystems; reactions are grouped by the subsystem or pathway that their identifiers have in BiGG, VMH, KEGG or MetaCyc, so a group may be only a fragment of its pathway.

- 2-Acyl-sn-glycero-3-phosphoglycerol (n-C14:1) + ATP + Tetradecenoate (n-C14:1) => AMP + Phosphatidylglycerol (ditetradec-7-enoyl, n-C14:1) + Diphosphate in the cytosol. 2-acyl-glycerophospho-glycerol acyltransferase (n-C14:1), no gene assigned.
- Dodecanoyl-ACP (n-C12:0ACP) + H+ + Phosphate => Acyl carrier protein + Dodecanoly-phosphate (n-C12:0) in the cytosol. Acyl-(acyl carrier protein):phosphate acyltransferase (C12:0), encoded by WP_046242678.1.
- Dodecanoly-phosphate (n-C12:0) + Glycerol 3-phosphate => 1-dodecanoyl-sn-glycerol 3-phosphate + H+ + Phosphate in the cytosol. Acyl-phosphate:glycerol-3-phosphate acyltransferase (C12:0), encoded by WP_046246149.1.
- 1-dodecanoyl-sn-glycerol 3-phosphate + Dodecanoyl-ACP (n-C12:0ACP) => Acyl carrier protein + 1,2-didodecanoyl-sn-glycerol 3-phosphate in the cytosol. 1-tetradecanoyl-sn-glycerol 3-phosphate O-acyltransferase (n-C12:0) (EC 2.3.1.51), encoded by WP_052732714.1.
- CTP + H+ + 1,2-didodecanoyl-sn-glycerol 3-phosphate => CDP-1,2-didodecanoylglycerol + Diphosphate in the cytosol. CDP-diacylglycerol synthetase (n-C12:0) (EC 2.7.7.41), encoded by WP_046243915.1 or WP_046244239.1 or WP_082115890.1.
- CDP-1,2-didodecanoylglycerol + Glycerol 3-phosphate => CMP + H+ + Phosphatidylglycerophosphate (didodecanoyl, n-C12:0) in the cytosol. Phosphatidylglycerol synthase (n-C12:0) (EC 2.7.8.5), no gene assigned.
- H2O + Phosphatidylglycerophosphate (didodecanoyl, n-C12:0) => Phosphatidylglycerol (didodecanoyl, n-C12:0) + Phosphate in the cytosol. Phosphatidylglycerol phosphate phosphatase (n-C14:0) (EC 3.1.3.27), encoded by WP_046244164.1.
- CDP-1,2-didodecanoylglycerol + L-Serine => CMP + H+ + Phosphatidylserine (didodecanoyl, n-C12:0) in the cytosol. Phosphatidylserine syntase (n-C12:0) (EC 2.7.8.8), no gene assigned.
- H+ + Phosphatidylserine (didodecanoyl, n-C12:0) => CO2 + Phosphatidylethanolamine (didodecanoyl, n-C12:0) in the cytosol. Phosphatidylserine decarboxylase (n-C12:0) (EC 4.1.1.65), encoded by WP_046243810.1.
- H2O + 1,2-didodecanoyl-sn-glycerol 3-phosphate => 1,2-Diacyl-sn-glycerol (didodecanoyl, n-C12:0) + Phosphate in the cytosol. Phosphatidate phosphatase (n-C12:0), no gene assigned.
- 1,2-Diacyl-sn-glycerol (didodecanoyl, n-C12:0) + ATP => ADP + H+ + 1,2-didodecanoyl-sn-glycerol 3-phosphate in the cytosol. Diacylglycerol kinase (n-C12:0), encoded by WP_046244476.1.
- H+ + Myristoyl-ACP (n-C14:0ACP) + Phosphate => Acyl carrier protein + Tetradecanoyl-phosphate (n-C14:0) in the cytosol. Acyl-(acyl carrier protein):phosphate acyltransferase (C14:0), encoded by WP_046242678.1.
- Glycerol 3-phosphate + Tetradecanoyl-phosphate (n-C14:0) => 1-tetradecanoyl-sn-glycerol 3-phosphate + H+ + Phosphate in the cytosol. Acyl-phosphate:glycerol-3-phosphate acyltransferase (C14:0), encoded by WP_046246149.1.
- 1-tetradecanoyl-sn-glycerol 3-phosphate + Myristoyl-ACP (n-C14:0ACP) => Acyl carrier protein + 1,2-ditetradecanoyl-sn-glycerol 3-phosphate in the cytosol. 1-tetradecanoyl-sn-glycerol 3-phosphate O-acyltransferase (n-C14:0) (EC 2.3.1.51), no gene assigned.
- CTP + H+ + 1,2-ditetradecanoyl-sn-glycerol 3-phosphate => CDP-1,2-ditetradecanoylglycerol + Diphosphate in the cytosol. CDP-diacylglycerol synthetase (n-C14:0) (EC 2.7.7.41), encoded by WP_046243915.1 or WP_046244239.1 or WP_082115890.1.
- CDP-1,2-ditetradecanoylglycerol + Glycerol 3-phosphate => CMP + H+ + Phosphatidylglycerophosphate (ditetradecanoyl, n-C14:0) in the cytosol. Phosphatidylglycerol synthase (n-C14:0), no gene assigned.
- H2O + Phosphatidylglycerophosphate (ditetradecanoyl, n-C14:0) => Phosphatidylglycerol (ditetradecanoyl, n-C14:0) + Phosphate in the cytosol. Phosphatidylglycerol phosphate phosphatase (n-C14:0), no gene assigned.
- CDP-1,2-ditetradecanoylglycerol + L-Serine => CMP + H+ + Phosphatidylserine (ditetradecanoyl, n-C14:0) in the cytosol. Phosphatidylserine syntase (n-C14:0), no gene assigned.
- H+ + Phosphatidylserine (ditetradecanoyl, n-C14:0) => CO2 + Phosphatidylethanolamine (ditetradecanoyl, n-C14:0) in the cytosol. Phosphatidylserine decarboxylase (n-C14:0), encoded by WP_046243810.1.
- H2O + 1,2-ditetradecanoyl-sn-glycerol 3-phosphate => 1,2-Diacyl-sn-glycerol (ditetradecanoyl, n-C14:0) + Phosphate in the cytosol. Phosphatidate phosphatase (n-C14:0), no gene assigned.
- 1,2-Diacyl-sn-glycerol (ditetradecanoyl, n-C14:0) + ATP => ADP + H+ + 1,2-ditetradecanoyl-sn-glycerol 3-phosphate in the cytosol. Diacylglycerol kinase (n-C14:0), encoded by WP_046244476.1.
- H+ + Phosphate + Cis-tetradec-7-enoyl-[acyl-carrier protein] (n-C14:1) => Acyl carrier protein + Tetradecanoyl-phosphate (n-C14:1) in the cytosol. Acyl-(acyl carrier protein):phosphate acyltransferase (C14:1), encoded by WP_046242678.1.
- Glycerol 3-phosphate + Tetradecanoyl-phosphate (n-C14:1) => 1-tetradec-7-enoyl-sn-glycerol 3-phosphate + H+ + Phosphate in the cytosol. Acyl-phosphate:glycerol-3-phosphate acyltransferase (C14:1), encoded by WP_046246149.1.
- 1-tetradec-7-enoyl-sn-glycerol 3-phosphate + Cis-tetradec-7-enoyl-[acyl-carrier protein] (n-C14:1) => Acyl carrier protein + 1,2-ditetradec-7-enoyl-sn-glycerol 3-phosphate in the cytosol. 1-tetradec-7-enoyl-sn-glycerol 3-phosphate O-acyltransferase (n-C14:1) (EC 2.3.1.51), no gene assigned.
- CTP + H+ + 1,2-ditetradec-7-enoyl-sn-glycerol 3-phosphate => CDP-1,2-ditetradec-7-enoylglycerol + Diphosphate in the cytosol. CDP-diacylglycerol synthetase (n-C14:1) (EC 2.7.7.41), encoded by WP_046243915.1 or WP_082115890.1.
- CDP-1,2-ditetradec-7-enoylglycerol + L-Serine => CMP + H+ + Phosphatidylserine (ditetradec-7-enoyl, n-C14:1) in the cytosol. Phosphatidylserine syntase (n-C14:1), no gene assigned.
- H+ + Phosphatidylserine (ditetradec-7-enoyl, n-C14:1) => CO2 + Phosphatidylethanolamine (ditetradec-7-enoyl, n-C14:1) in the cytosol. Phosphatidylserine decarboxylase (n-C14:1), encoded by WP_046243810.1.
- H+ + Palmitoyl-ACP (n-C16:0ACP) + Phosphate => Acyl carrier protein + Hexadecanoyl-phosphate (n-C16:0) in the cytosol. Acyl-(acyl carrier protein):phosphate acyltransferase (C16:0), encoded by WP_046242678.1.
- Glycerol 3-phosphate + Hexadecanoyl-phosphate (n-C16:0) => 1-hexadecanoyl-sn-glycerol 3-phosphate + H+ + Phosphate in the cytosol. Acyl-phosphate:glycerol-3-phosphate acyltransferase (C16:0), encoded by WP_046246149.1.
- 1-hexadecanoyl-sn-glycerol 3-phosphate + Palmitoyl-ACP (n-C16:0ACP) => Acyl carrier protein + 1,2-dihexadecanoyl-sn-glycerol 3-phosphate in the cytosol. 1-hexadecanoyl-sn-glycerol 3-phosphate O-acyltransferase (n-C16:0) (EC 2.3.1.51), encoded by WP_046243914.1 or WP_052732714.1.
- CTP + H+ + 1,2-dihexadecanoyl-sn-glycerol 3-phosphate => CDP-1,2-dihexadecanoylglycerol + Diphosphate in the cytosol. CDP-diacylglycerol synthetase (n-C16:0) (EC 2.7.7.41), encoded by WP_046243915.1 or WP_046244239.1 or WP_082115890.1.
- CDP-1,2-dihexadecanoylglycerol + Glycerol 3-phosphate => CMP + H+ + Phosphatidylglycerophosphate (dihexadecanoyl, n-C16:0) in the cytosol. Phosphatidylglycerol synthase (n-C16:0) (EC 2.7.8.5), no gene assigned.
- H2O + Phosphatidylglycerophosphate (dihexadecanoyl, n-C16:0) => Phosphatidylglycerol (dihexadecanoyl, n-C16:0) + Phosphate in the cytosol. Phosphatidylglycerol phosphate phosphatase (n-C16:0) (EC 3.1.3.27), encoded by WP_046244164.1.
- CDP-1,2-dihexadecanoylglycerol + L-Serine => CMP + H+ + Phosphatidylserine (dihexadecanoyl, n-C16:0) in the cytosol. Phosphatidylserine syntase (n-C16:0) (EC 2.7.8.8), no gene assigned.
- H+ + Phosphatidylserine (dihexadecanoyl, n-C16:0) => CO2 + Phosphatidylethanolamine (dihexadecanoyl, n-C16:0) in the cytosol. Phosphatidylserine decarboxylase (n-C16:0) (EC 4.1.1.65), encoded by WP_046243810.1.
- H2O + 1,2-dihexadecanoyl-sn-glycerol 3-phosphate => 1,2-Diacyl-sn-glycerol (dihexadecanoyl, n-C16:0) + Phosphate in the cytosol. Phosphatidate phosphatase (n-C16:0) (EC 3.1.3.4), no gene assigned.
- 1,2-Diacyl-sn-glycerol (dihexadecanoyl, n-C16:0) + ATP => ADP + H+ + 1,2-dihexadecanoyl-sn-glycerol 3-phosphate in the cytosol. Diacylglycerol kinase (n-C16:0) (EC 2.7.1.107), encoded by WP_046244476.1.
- H+ + Cis-hexadec-9-enoyl-[acyl-carrier protein] (n-C16:1) + Phosphate => Acyl carrier protein + Hexadecanoyl-phosphate (n-C16:1) in the cytosol. Acyl-(acyl carrier protein):phosphate acyltransferase (C16:1), encoded by WP_046242678.1.
- Glycerol 3-phosphate + Hexadecanoyl-phosphate (n-C16:1) => 1-hexadec-9-enoyl-sn-glycerol 3-phosphate + H+ + Phosphate in the cytosol. Acyl-phosphate:glycerol-3-phosphate acyltransferase (C16:1), encoded by WP_046246149.1.
- 1-hexadec-9-enoyl-sn-glycerol 3-phosphate + Cis-hexadec-9-enoyl-[acyl-carrier protein] (n-C16:1) => Acyl carrier protein + 1,2-dihexadec-9-enoyl-sn-glycerol 3-phosphate in the cytosol. 1-hexadec-7-enoyl-sn-glycerol 3-phosphate O-acyltransferase (n-C16:1) (EC 2.3.1.51), encoded by WP_052732714.1.
- CTP + H+ + 1,2-dihexadec-9-enoyl-sn-glycerol 3-phosphate => CDP-1,2-dihexadec-9-enoylglycerol + Diphosphate in the cytosol. CDP-diacylglycerol synthetase (n-C16:1) (EC 2.7.7.41), encoded by WP_046243915.1 or WP_046244239.1 or WP_082115890.1.
- CDP-1,2-dihexadec-9-enoylglycerol + Glycerol 3-phosphate => CMP + H+ + Phosphatidylglycerophosphate (dihexadec-9-enoyl, n-C16:1) in the cytosol. Phosphatidylglycerol synthase (n-C16:1) (EC 2.7.8.5), no gene assigned.
- H2O + Phosphatidylglycerophosphate (dihexadec-9-enoyl, n-C16:1) => Phosphatidylglycerol (dihexadec-9-enoyl, n-C16:1) + Phosphate in the cytosol. Phosphatidylglycerol phosphate phosphatase (n-C16:1) (EC 3.1.3.27), encoded by WP_046244164.1.
- CDP-1,2-dihexadec-9-enoylglycerol + L-Serine => CMP + H+ + Phosphatidylserine (dihexadec-9-enoyl, n-C16:1) in the cytosol. Phosphatidylserine syntase (n-C16:1) (EC 2.7.8.8), no gene assigned.
- H+ + Phosphatidylserine (dihexadec-9-enoyl, n-C16:1) => CO2 + Phosphatidylethanolamine (dihexadec-9enoyl, n-C16:1) in the cytosol. Phosphatidylserine decarboxylase (n-C16:1) (EC 4.1.1.65), encoded by WP_046243810.1.
- H+ + Octadecanoyl-ACP (n-C18:0ACP) + Phosphate => Acyl carrier protein + Octadecanoyl-phosphate (n-C18:0) in the cytosol. Acyl-(acyl carrier protein):phosphate acyltransferase (C18:0), encoded by WP_046242678.1.
- Glycerol 3-phosphate + Octadecanoyl-phosphate (n-C18:0) => 1-octadecanoyl-sn-glycerol 3-phosphate + H+ + Phosphate in the cytosol. Acyl-phosphate:glycerol-3-phosphate acyltransferase (C18:0), encoded by WP_046246149.1.
- 1-octadecanoyl-sn-glycerol 3-phosphate + Octadecanoyl-ACP (n-C18:0ACP) => Acyl carrier protein + 1,2-dioctadecanoyl-sn-glycerol 3-phosphate in the cytosol. 1-octadecanoyl-sn-glycerol 3-phosphate O-acyltransferase (n-C18:0) (EC 2.3.1.51), encoded by WP_052732714.1.
- CTP + H+ + 1,2-dioctadecanoyl-sn-glycerol 3-phosphate => CDP-1,2-dioctadecanoylglycerol + Diphosphate in the cytosol. CDP-diacylglycerol synthetase (n-C18:0) (EC 2.7.7.41), encoded by WP_046243915.1 or WP_046244239.1 or WP_082115890.1.
- CDP-1,2-dioctadecanoylglycerol + Glycerol 3-phosphate => CMP + H+ + Phosphatidylglycerophosphate (dioctadecanoyl, n-C18:0) in the cytosol. Phosphatidylglycerol synthase (n-C18:0) (EC 2.7.8.5), no gene assigned.
- H2O + Phosphatidylglycerophosphate (dioctadecanoyl, n-C18:0) => Phosphatidylglycerol (dioctadecanoyl, n-C18:0) + Phosphate in the cytosol. Phosphatidylglycerol phosphate phosphatase (n-C18:0) (EC 3.1.3.27), encoded by WP_046244164.1.
- CDP-1,2-dioctadecanoylglycerol + L-Serine => CMP + H+ + Phosphatidylserine (dioctadecanoyl, n-C18:0) in the cytosol. Phosphatidylserine syntase (n-C18:0) (EC 2.7.8.8), no gene assigned.
- H+ + Phosphatidylserine (dioctadecanoyl, n-C18:0) => CO2 + Phosphatidylethanolamine (dioctadecanoyl, n-C18:0) in the cytosol. Phosphatidylserine decarboxylase (n-C18:0) (EC 4.1.1.65), encoded by WP_046243810.1.
- H+ + Cis-octadec-11-enoyl-[acyl-carrier protein] (n-C18:1) + Phosphate => Acyl carrier protein + Octadecanoyl-phosphate (n-C18:1) in the cytosol. Acyl-(acyl carrier protein):phosphate acyltransferase (C18:1), encoded by WP_046242678.1.
- Glycerol 3-phosphate + Octadecanoyl-phosphate (n-C18:1) => 1-octadec-11-enoyl-sn-glycerol 3-phosphate + H+ + Phosphate in the cytosol. Acyl-phosphate:glycerol-3-phosphate acyltransferase (C18:1), encoded by WP_046246149.1.
- 1-octadec-11-enoyl-sn-glycerol 3-phosphate + Cis-octadec-11-enoyl-[acyl-carrier protein] (n-C18:1) => Acyl carrier protein + 1,2-dioctadec-11-enoyl-sn-glycerol 3-phosphate in the cytosol. 1-octadec-7-enoyl-sn-glycerol 3-phosphate O-acyltransferase (n-C18:1) (EC 2.3.1.51), encoded by WP_052732714.1.
- CTP + H+ + 1,2-dioctadec-11-enoyl-sn-glycerol 3-phosphate => CDP-1,2-dioctadec-11-enoylglycerol + Diphosphate in the cytosol. CDP-diacylglycerol synthetase (n-C18:1) (EC 2.7.7.41), encoded by WP_046243915.1 or WP_046244239.1 or WP_082115890.1.
- CDP-1,2-dioctadec-11-enoylglycerol + Glycerol 3-phosphate => CMP + H+ + Phosphatidylglycerophosphate (dioctadec-11-enoyl, n-C18:1) in the cytosol. Phosphatidylglycerol synthase (n-C18:1) (EC 2.7.8.5), no gene assigned.
- H2O + Phosphatidylglycerophosphate (dioctadec-11-enoyl, n-C18:1) => Phosphatidylglycerol (dioctadec-11-enoyl, n-C18:1) + Phosphate in the cytosol. Phosphatidylglycerol phosphate phosphatase (n-C18:1) (EC 3.1.3.27), encoded by WP_046244164.1.
- CDP-1,2-dioctadec-11-enoylglycerol + L-Serine => CMP + H+ + Phosphatidylserine (dioctadec-11-enoyl, n-C18:1) in the cytosol. Phosphatidylserine syntase (n-C18:1) (EC 2.7.8.8), no gene assigned.
- H+ + Phosphatidylserine (dioctadec-11-enoyl, n-C18:1) => CO2 + Phosphatidylethanolamine (dioctadec-11-enoyl, n-C18:1) in the cytosol. Phosphatidylserine decarboxylase (n-C18:1) (EC 4.1.1.65), encoded by WP_046243810.1.
- 1,2-Diacyl-sn-glycerol (ditetradec-7-enoyl, n-C14:1) + ATP => ADP + H+ + 1,2-ditetradec-7-enoyl-sn-glycerol 3-phosphate in the cytosol. Diacylglycerol kinase (n-C14:1), encoded by WP_046244476.1.
- 1,2-Diacyl-sn-glycerol (dioctadecanoyl, n-C18:0) + ATP => ADP + H+ + 1,2-dioctadecanoyl-sn-glycerol 3-phosphate in the cytosol. Diacylglycerol kinase (n-C18:0), encoded by WP_046244476.1.
- 1,2-Diacyl-sn-glycerol (dioctadec-11-enoyl, n-C18:1) + ATP => ADP + H+ + 1,2-dioctadec-11-enoyl-sn-glycerol 3-phosphate in the cytosol. Diacylglycerol kinase (n-C18:1), encoded by WP_046244476.1.
- Sn-Glycero-3-phosphoethanolamine + H2O => Ethanolamine + Glycerol 3-phosphate + H+ in the cytosol. Glycerophosphodiester phosphodiesterase (Glycerophosphoethanolamine) (EC 3.1.4.46), encoded by WP_046244911.1.
- Dodecanoyl-ACP (n-C12:0ACP) + Glycerol 3-phosphate => 1-dodecanoyl-sn-glycerol 3-phosphate + Acyl carrier protein in the cytosol. Glycerol-3-phosphate acyltransferase (C12:0) (EC 2.3.1.15), encoded by WP_046242678.1.
- Glycerol 3-phosphate + Myristoyl-ACP (n-C14:0ACP) => 1-tetradecanoyl-sn-glycerol 3-phosphate + Acyl carrier protein in the cytosol. Glycerol-3-phosphate acyltransferase (C14:0) (EC 2.3.1.15), encoded by WP_046242678.1.
- Glycerol 3-phosphate + Palmitoyl-ACP (n-C16:0ACP) => 1-hexadecanoyl-sn-glycerol 3-phosphate + Acyl carrier protein in the cytosol. Glycerol-3-phosphate acyltransferase (C16:0) (EC 2.3.1.15), encoded by WP_046242678.1.
- Glycerol 3-phosphate + Cis-hexadec-9-enoyl-[acyl-carrier protein] (n-C16:1) => 1-hexadec-9-enoyl-sn-glycerol 3-phosphate + Acyl carrier protein in the cytosol. Glycerol-3-phosphate acyltransferase (C16:1) (EC 2.3.1.15), encoded by WP_046242678.1.
- Glycerol 3-phosphate + Octadecanoyl-ACP (n-C18:0ACP) => 1-octadecanoyl-sn-glycerol 3-phosphate + Acyl carrier protein in the cytosol. Glycerol-3-phosphate acyltransferase (C18:0) (EC 2.3.1.15), encoded by WP_046242678.1.
- Glycerol 3-phosphate + Cis-octadec-11-enoyl-[acyl-carrier protein] (n-C18:1) => 1-octadec-11-enoyl-sn-glycerol 3-phosphate + Acyl carrier protein in the cytosol. Glycerol-3-phosphate acyltransferase (C18:1) (EC 2.3.1.15), encoded by WP_046242678.1.
- Glycerol 3-phosphate + Nicotinamide adenine dinucleotide <=> Dihydroxyacetone phosphate + H+ + Nicotinamide adenine dinucleotide - reduced in the cytosol. Glycerol-3-phosphate dehydrogenase (NAD) (EC 1.1.1.94), encoded by WP_082115779.1.
- H2O + 1,2-ditetradec-7-enoyl-sn-glycerol 3-phosphate => 1,2-Diacyl-sn-glycerol (ditetradec-7-enoyl, n-C14:1) + Phosphate in the periplasm. Phosphatidate phosphatase (periplasmic, n-C14:1), no gene assigned.
- H2O + 1,2-dioctadecanoyl-sn-glycerol 3-phosphate => 1,2-Diacyl-sn-glycerol (dioctadecanoyl, n-C18:0) + Phosphate in the periplasm. Phosphatidate phosphatase (periplasmic, n-C18:0), no gene assigned.
- H2O + Phosphatidylglycerophosphate (didodecanoyl, n-C12:0) => Phosphatidylglycerol (didodecanoyl, n-C12:0) + Phosphate in the periplasm. Phosphatidylglycerol phosphate phosphatase (periplasm, n-C14:0) (EC 3.1.3.27), encoded by WP_046244164.1.
- H2O + Phosphatidylglycerol (didodecanoyl, n-C12:0) => 1-Acyl-sn-glycero-3-phosphoglycerol (n-C12:0) + Dodecanoate (n-C12:0) + H+ in the periplasm. Phospholipase A2 (phosphatidylglycerol, n-C12:0) (periplasm), no gene assigned.
- 1-Acyl-sn-glycero-3-phosphoglycerol (n-C12:0) + H2O => Dodecanoate (n-C12:0) + Glycerophosphoglycerol + H+ in the periplasm. Lysophospholipase L1 (2-acylglycerophosphoglycerol, n-C12:0) (periplasm), encoded by WP_046242898.1.
- H2O + Phosphatidylglycerophosphate (ditetradecanoyl, n-C14:0) => Phosphatidylglycerol (ditetradecanoyl, n-C14:0) + Phosphate in the periplasm. Phosphatidylglycerol phosphate phosphatase (periplasm, n-C14:0), no gene assigned.
- H2O + Phosphatidylglycerol (ditetradecanoyl, n-C14:0) => 1-Acyl-sn-glycero-3-phosphoglycerol (n-C14:0) + H+ + Tetradecanoate (n-C14:0) in the periplasm. Phospholipase A2 (phosphatidylglycerol, n-C14:0) (periplasm), no gene assigned.
- 1-Acyl-sn-glycero-3-phosphoglycerol (n-C14:0) + H2O => Glycerophosphoglycerol + H+ + Tetradecanoate (n-C14:0) in the periplasm. Lysophospholipase L1 (2-acylglycerophosphoglycerol, n-C14:0) (periplasm), encoded by WP_046242898.1.
- H2O + Phosphatidylglycerophosphate (dihexadecanoyl, n-C16:0) => Phosphatidylglycerol (dihexadecanoyl, n-C16:0) + Phosphate in the periplasm. Phosphatidylglycerol phosphate phosphatase (periplasm, n-C16:0) (EC 3.1.3.27), encoded by WP_046244164.1.
- H2O + Phosphatidylglycerol (dihexadecanoyl, n-C16:0) => 1-Acyl-sn-glycero-3-phosphoglycerol (n-C16:0) + H+ + Hexadecanoate (n-C16:0) in the periplasm. Phospholipase A2 (phosphatidylglycerol, n-C16:0) (periplasm), no gene assigned.
- 1-Acyl-sn-glycero-3-phosphoglycerol (n-C16:0) + H2O => Glycerophosphoglycerol + H+ + Hexadecanoate (n-C16:0) in the periplasm. Lysophospholipase L1 (2-acylglycerophosphoglycerol, n-C16:0) (periplasm), encoded by WP_046242898.1.
- H2O + Phosphatidylglycerophosphate (dihexadec-9-enoyl, n-C16:1) => Phosphatidylglycerol (dihexadec-9-enoyl, n-C16:1) + Phosphate in the periplasm. Phosphatidylglycerol phosphate phosphatase (periplasm, n-C16:1) (EC 3.1.3.27), encoded by WP_046244164.1.
- H2O + Phosphatidylglycerol (dihexadec-9-enoyl, n-C16:1) => 1-Acyl-sn-glycero-3-phosphoglycerol (n-C16:1) + H+ + Hexadecenoate (n-C16:1) in the periplasm. Phospholipase A2 (phosphatidylglycerol, n-C16:1) (periplasm), no gene assigned.
- 1-Acyl-sn-glycero-3-phosphoglycerol (n-C16:1) + H2O => Glycerophosphoglycerol + H+ + Hexadecenoate (n-C16:1) in the periplasm. Lysophospholipase L1 (2-acylglycerophosphoglycerol, n-C16:1) (periplasm), encoded by WP_046242898.1.
- H2O + Phosphatidylglycerophosphate (dioctadecanoyl, n-C18:0) => Phosphatidylglycerol (dioctadecanoyl, n-C18:0) + Phosphate in the periplasm. Phosphatidylglycerol phosphate phosphatase (periplasm, n-C18:0) (EC 3.1.3.27), encoded by WP_046244164.1.
- H2O + Phosphatidylglycerol (dioctadecanoyl, n-C18:0) => 1-Acyl-sn-glycero-3-phosphoglycerol (n-C18:0) + H+ + Octadecanoate (n-C18:0) in the periplasm. Phospholipase A2 (phosphatidylglycerol, n-C18:0) (periplasm), no gene assigned.
- 1-Acyl-sn-glycero-3-phosphoglycerol (n-C18:0) + H2O => Glycerophosphoglycerol + H+ + Octadecanoate (n-C18:0) in the periplasm. Lysophospholipase L1 (2-acylglycerophosphoglycerol, n-C18:0) (periplasm), encoded by WP_046242898.1.
- H2O + Phosphatidylglycerophosphate (dioctadec-11-enoyl, n-C18:1) => Phosphatidylglycerol (dioctadec-11-enoyl, n-C18:1) + Phosphate in the periplasm. Phosphatidylglycerol phosphate phosphatase (periplasm, n-C18:1) (EC 3.1.3.27), encoded by WP_046244164.1.
- 2 Phosphatidylglycerol (dioctadec-11-enoyl, n-C18:1) <=> Cardiolipin (tetraoctadec-11-enoyl, n-C18:1) + Glycerol in the periplasm. Cardiolipin synthase (periplasmic, n-C18:1), no gene assigned.
- Cardiolipin (tetraoctadec-11-enoyl, n-C18:1) + H2O => H+ + 1,2-dioctadec-11-enoyl-sn-glycerol 3-phosphate + Phosphatidylglycerol (dioctadec-11-enoyl, n-C18:1) in the periplasm. Cardiolipin hydrolase (periplasm, n-C18:1), no gene assigned.
- H2O + 1,2-dioctadec-11-enoyl-sn-glycerol 3-phosphate => 1,2-Diacyl-sn-glycerol (dioctadec-11-enoyl, n-C18:1) + Phosphate in the periplasm. Phosphatidate phosphatase (periplasmic, n-C18:1), no gene assigned.
- H2O + Phosphatidylglycerol (dioctadec-11-enoyl, n-C18:1) => 1-Acyl-sn-glycero-3-phosphoglycerol (n-C18:1) + H+ + Octadecenoate (n-C18:1) in the periplasm. Phospholipase A2 (phosphatidylglycerol, n-C18:1) (periplasm), no gene assigned.
- 1-Acyl-sn-glycero-3-phosphoglycerol (n-C18:1) + H2O => Glycerophosphoglycerol + H+ + Octadecenoate (n-C18:1) in the periplasm. Lysophospholipase L1 (2-acylglycerophosphoglycerol, n-C18:1) (periplasm), encoded by WP_046242898.1.
- H2O + Phosphatidylglycerol (ditetradec-7-enoyl, n-C14:1) => 2-Acyl-sn-glycero-3-phosphoglycerol (n-C14:1) + H+ + Tetradecenoate (n-C14:1) in the periplasm. Phospholipase A1 (phosphatidylglycerol, n-C14:1) (periplasm), no gene assigned.
- H2O + 1,2-didodecanoyl-sn-glycerol 3-phosphate => 1-dodecanoyl-sn-glycerol 3-phosphate + Dodecanoate (n-C12:0) + H+ in the periplasm. Phospholipase A2 (phosphatidate, n-C12:0) (periplasm) (EC 3.1.1.4), no gene assigned.
- 1-dodecanoyl-sn-glycerol 3-phosphate + H2O => Dodecanoate (n-C12:0) + Glycerol 3-phosphate + H+ in the periplasm. Lysophospholipase L1 (2-acylglycerophosphotidate, n-C12:0) (periplasm) (EC 3.1.1.5), encoded by WP_046242898.1.
- H2O + 1,2-ditetradecanoyl-sn-glycerol 3-phosphate => 1-tetradecanoyl-sn-glycerol 3-phosphate + H+ + Tetradecanoate (n-C14:0) in the periplasm. Phospholipase A2 (phosphatidate, n-C14:0) (periplasm) (EC 3.1.1.4), no gene assigned.
- 1-tetradecanoyl-sn-glycerol 3-phosphate + H2O => Glycerol 3-phosphate + H+ + Tetradecanoate (n-C14:0) in the periplasm. Lysophospholipase L1 (2-acylglycerophosphotidate, n-C14:0) (periplasm) (EC 3.1.1.5), encoded by WP_046242898.1.
- H2O + 1,2-dihexadecanoyl-sn-glycerol 3-phosphate => 1-hexadecanoyl-sn-glycerol 3-phosphate + H+ + Hexadecanoate (n-C16:0) in the periplasm. Phospholipase A2 (phosphatidate, n-C16:0) (periplasm) (EC 3.1.1.4), no gene assigned.
- 1-hexadecanoyl-sn-glycerol 3-phosphate + H2O => Glycerol 3-phosphate + H+ + Hexadecanoate (n-C16:0) in the periplasm. Lysophospholipase L1 (2-acylglycerophosphotidate, n-C16:0) (periplasm) (EC 3.1.1.5), encoded by WP_046242898.1.
- H2O + 1,2-dihexadec-9-enoyl-sn-glycerol 3-phosphate => 1-hexadec-9-enoyl-sn-glycerol 3-phosphate + H+ + Hexadecenoate (n-C16:1) in the periplasm. Phospholipase A2 (phosphatidate, n-C16:1) (periplasm), no gene assigned.
- 1-hexadec-9-enoyl-sn-glycerol 3-phosphate + H2O => Glycerol 3-phosphate + H+ + Hexadecenoate (n-C16:1) in the periplasm. Lysophospholipase L1 (2-acylglycerophosphotidate, n-C16:1) (periplasm), encoded by WP_046242898.1.
- H2O + Phosphatidylethanolamine (didodecanoyl, n-C12:0) => 1-Acyl-sn-glycero-3-phosphoethanolamine (n-C12:0) + Dodecanoate (n-C12:0) + H+ in the periplasm. Phospholipase A2 (phosphatidylethanolamine, n-C12:0) (periplasm), no gene assigned.
- 1-Acyl-sn-glycero-3-phosphoethanolamine (n-C12:0) + H2O => Dodecanoate (n-C12:0) + Sn-Glycero-3-phosphoethanolamine + H+ in the periplasm. Lysophospholipase L1 (2-acylglycerophosphoethanolamine, n-C12:0) (periplasm), encoded by WP_046242898.1.
- H2O + Phosphatidylethanolamine (ditetradecanoyl, n-C14:0) => 1-Acyl-sn-glycero-3-phosphoethanolamine (n-C14:0) + H+ + Tetradecanoate (n-C14:0) in the periplasm. Phospholipase A2 (phosphatidylethanolamine, n-C14:0) (periplasm), no gene assigned.
- 1-Acyl-sn-glycero-3-phosphoethanolamine (n-C14:0) + H2O => Sn-Glycero-3-phosphoethanolamine + H+ + Tetradecanoate (n-C14:0) in the periplasm. Lysophospholipase L1 (2-acylglycerophosphoethanolamine, n-C14:0) (periplasm), encoded by WP_046242898.1.
- H2O + Phosphatidylethanolamine (ditetradec-7-enoyl, n-C14:1) => 1-Acyl-sn-glycero-3-phosphoethanolamine (n-C14:1) + H+ + Tetradecenoate (n-C14:1) in the periplasm. Phospholipase A2 (phosphatidylethanolamine, n-C14:1) (periplasm), no gene assigned.
- 1-Acyl-sn-glycero-3-phosphoethanolamine (n-C14:1) + H2O => Sn-Glycero-3-phosphoethanolamine + H+ + Tetradecenoate (n-C14:1) in the periplasm. Lysophospholipase L1 (2-acylglycerophosphoethanolamine, n-C14:1) (periplasm), encoded by WP_046242898.1.
- H2O + Phosphatidylethanolamine (dihexadecanoyl, n-C16:0) => 1-Acyl-sn-glycero-3-phosphoethanolamine (n-C16:0) + H+ + Hexadecanoate (n-C16:0) in the periplasm. Phospholipase A2 (phosphatidylethanolamine, n-C16:0) (periplasm), no gene assigned.
- 1-Acyl-sn-glycero-3-phosphoethanolamine (n-C16:0) + H2O => Sn-Glycero-3-phosphoethanolamine + H+ + Hexadecanoate (n-C16:0) in the periplasm. Lysophospholipase L1 (2-acylglycerophosphoethanolamine, n-C16:0) (periplasm), encoded by WP_046242898.1.
- H2O + Phosphatidylethanolamine (dihexadec-9enoyl, n-C16:1) => 1-Acyl-sn-glycero-3-phosphoethanolamine (n-C16:1) + H+ + Hexadecenoate (n-C16:1) in the periplasm. Phospholipase A2 (phosphatidylethanolamine, n-C16:1) (periplasm), no gene assigned.
- 1-Acyl-sn-glycero-3-phosphoethanolamine (n-C16:1) + H2O => Sn-Glycero-3-phosphoethanolamine + H+ + Hexadecenoate (n-C16:1) in the periplasm. Lysophospholipase L1 (2-acylglycerophosphoethanolamine, n-C16:1) (periplasm), encoded by WP_046242898.1.
- H2O + Phosphatidylethanolamine (dioctadecanoyl, n-C18:0) => 1-Acyl-sn-glycero-3-phosphoethanolamine (n-C18:0) + H+ + Octadecanoate (n-C18:0) in the periplasm. Phospholipase A2 (phosphatidylethanolamine, n-C18:0) (periplasm), no gene assigned.
- 1-Acyl-sn-glycero-3-phosphoethanolamine (n-C18:0) + H2O => Sn-Glycero-3-phosphoethanolamine + H+ + Octadecanoate (n-C18:0) in the periplasm. Lysophospholipase L1 (2-acylglycerophosphoethanolamine, n-C18:0) (periplasm), encoded by WP_046242898.1.
- H2O + Phosphatidylethanolamine (dioctadec-11-enoyl, n-C18:1) => 1-Acyl-sn-glycero-3-phosphoethanolamine (n-C18:1) + H+ + Octadecenoate (n-C18:1) in the periplasm. Phospholipase A2 (phosphatidylethanolamine, n-C18:1) (periplasm), no gene assigned.
- 1-Acyl-sn-glycero-3-phosphoethanolamine (n-C18:1) + H2O => Sn-Glycero-3-phosphoethanolamine + H+ + Octadecenoate (n-C18:1) in the periplasm. Lysophospholipase L1 (2-acylglycerophosphoethanolamine, n-C18:1) (periplasm), encoded by WP_046242898.1.

Genes: WP_046242678.1, WP_052732714.1, WP_046243914.1, WP_046246149.1, WP_046244476.1, WP_046243915.1, WP_046244239.1, WP_082115890.1, WP_082115779.1, WP_046244911.1, WP_046242898.1, WP_046244164.1, WP_046243810.1